MapMan bin: RNA processing > organelle machinery > RNA modification > C-to-U RNA editing > PPR-type RNA editing factor activities > RNA editing factor (SLO2)
Species: Erigeron canadensis
Database: MapMan bin assignment (PLAZA 5.0)
Identifier: 16.11.3.3.4.2
Parent bin: RNA processing > organelle machinery > RNA modification > C-to-U RNA editing > PPR-type RNA editing factor activities

Genes assigned to this bin (1):
- ECA248G2970
